Clusters of the STRING functional association network
Organism: Archaeoglobus fulgidus DSM 4304

Mixed, incl. CoA hydrolase activity, and Putative TM nitroreductase: nfi, AF_RS00640, AF_RS00645, AF_RS09325, AF_RS09330, AF_RS09335
Mostly uncharacterized, incl. NAD-dependent epimerase/dehydratase, and Cmo-like SPASM domain containing protein: AF_RS10095, AF_RS10100, AF_RS10105, AF_RS10110, AF_RS10115, AF_RS10125, AF_RS10130, AF_RS10135, AF_RS10140, AF_RS10145, AF_RS10150, AF_RS10155
Mixed, incl. NAD-dependent epimerase/dehydratase, and Sugar (and other) transporter: AF_RS10130, AF_RS10135, AF_RS10140, AF_RS10145, AF_RS10150
Mixed, incl. Cmo-like SPASM domain containing protein, and Sugar-specific transcriptional regulator TrmB: AF_RS10095, AF_RS10100, AF_RS10105, AF_RS10110, AF_RS10115
Mixed, incl. Nucleotidase activity, and Nucleotidyl transferase: AF_RS01910, AF_RS01915, AF_RS04440, AF_RS04445, AF_RS05770, AF_RS05775, AF_RS05780, AF_RS11340
Mixed, incl. Glycosyl transferases group 1, and Glycosyltransferase 2-like: pcm1, AF_RS00175, AF_RS00180, aglB2, AF_RS00190, AF_RS00195, AF_RS00200, AF_RS00210, AF_RS01460, AF_RS01465, AF_RS01540, AF_RS01640, AF_RS01645, rfbB, AF_RS01665, AF_RS01675, AF_RS01680, aglB1, AF_RS01850, AF_RS02745, AF_RS02750, AF_RS03020, AF_RS03025, AF_RS03045, AF_RS03050, AF_RS03055, AF_RS12370, AF_0603, AF_RS03070, AF_0605, AF_RS03075, AF_RS03080, AF_RS03115, AF_RS03120, AF_RS03125, AF_RS13870, AF_RS03135, AF_RS03140, AF_RS03145, AF_RS13440, AF_RS03155, AF_RS05035, AF_RS09530, AF_RS10625, AF_RS10635, AF_RS10640, AF_RS10645, AF_RS10655, relB, AF_RS11235, AF_RS11250, AF_RS11440, AF_RS12255
Mixed, incl. Glycosyl transferases group 1, and Glycosyltransferase 2-like: pcm1, AF_RS00175, AF_RS00180, aglB2, AF_RS00190, AF_RS00195, AF_RS00200, AF_RS00210, AF_RS01460, AF_RS01465, AF_RS01540, AF_RS01640, AF_RS01645, rfbB, AF_RS01665, AF_RS01675, AF_RS01680, aglB1, AF_RS01850, AF_RS02745, AF_RS02750, AF_RS03020, AF_RS03025, AF_RS03045, AF_RS03050, AF_RS03055, AF_RS12370, AF_0603, AF_RS03070, AF_0605, AF_RS03075, AF_RS03080, AF_RS03115, AF_RS03120, AF_RS03125, AF_RS13870, AF_RS03135, AF_RS03140, AF_RS03145, AF_RS13440, AF_RS03155, AF_RS09530, AF_RS11440, AF_RS12255
Mixed, incl. Glycosyl transferases group 1, and Glycosyltransferase 2-like: pcm1, AF_RS00175, AF_RS00180, aglB2, AF_RS00190, AF_RS00195, AF_RS00200, AF_RS00210, AF_RS01460, AF_RS01465, AF_RS01540, AF_RS01640, AF_RS01645, rfbB, AF_RS01665, AF_RS01675, AF_RS01680, aglB1, AF_RS01850, AF_RS02745, AF_RS02750, AF_RS03020, AF_RS03025, AF_RS03045, AF_RS03050, AF_RS03055, AF_RS12370, AF_0603, AF_RS03070, AF_0605, AF_RS03075, AF_RS03080, AF_RS09530, AF_RS11440, AF_RS12255
Mixed, incl. Glycosyl transferases group 1, and Glycosyltransferase 2-like: pcm1, AF_RS00175, AF_RS00180, aglB2, AF_RS00190, AF_RS00195, AF_RS00200, AF_RS00210, AF_RS01460, AF_RS01465, AF_RS01540, AF_RS01640, AF_RS01645, rfbB, AF_RS01665, AF_RS01675, AF_RS01680, aglB1, AF_RS01850, AF_RS03020, AF_RS03025, AF_0605, AF_RS03075, AF_RS03080, AF_RS09530, AF_RS11440, AF_RS12255
Mixed, incl. Glycosyltransferase 2-like, and Nucleotide-sugar metabolic process: AF_RS00190, AF_RS00195, AF_RS00200, AF_RS00210, AF_RS01460, AF_RS01465, AF_RS01540, AF_RS01640, AF_RS01645, rfbB, AF_RS01665, AF_RS01675, AF_RS01680, aglB1, AF_RS01850, AF_RS03020, AF_RS03025, AF_RS09530, AF_RS11440, AF_RS12255
Mixed, incl. Nucleotide-sugar metabolic process, and ABC-2 type transporter: AF_RS00190, AF_RS00195, AF_RS00200, AF_RS00210, AF_RS01460, AF_RS01465, AF_RS01540, AF_RS01640, AF_RS01645, rfbB, AF_RS01665, AF_RS01850, AF_RS03020, AF_RS03025
Nucleotide-sugar metabolic process, and Galactose metabolism: AF_RS01540, rfbB, AF_RS01665, AF_RS01850, AF_RS03020, AF_RS03025
ABC-2 type transporter, and ABC transporter, teichoic acids export TagH-like: AF_RS00190, AF_RS00195, AF_RS00210, AF_RS01460, AF_RS01465
Mixed, incl. Glycosyl transferase family 2, and Glycosyl transferase, family 1: AF_RS03045, AF_RS03050, AF_RS03055, AF_RS12370, AF_0603, AF_RS03070
Mixed, incl. Glycosyltransferase RgtA/B/C/D-like, and Glycosyltransferase Family 4: AF_RS03125, AF_RS13870, AF_RS03135, AF_RS03140, AF_RS03145, AF_RS13440, AF_RS03155
Mixed, incl. HhH-GPD domain, and Helix-turn-helix XRE-family like proteins: AF_RS10625, AF_RS10635, AF_RS10640, AF_RS10645, AF_RS10655, relB
Mixed, incl. Base excision repair, and Thioredoxin-like: AF_RS02935, AF_RS02940, xth, AF_RS02950, AF_RS02955, AF_RS02960, AF_RS02965, AF_RS02970, AF_RS02975, AF_RS08505, nth, AF_RS08740, AF_RS08745, AF_RS10620
Mixed, incl. Lysylphosphatidylglycerol synthase TM region, and Dimeric alpha-beta barrel: AF_RS02940, AF_RS02950, AF_RS02955, AF_RS02960, AF_RS02965, AF_RS02970, AF_RS02975, AF_RS08745
Mixed, incl. SAM-dependent methyltransferase TRM5/TYW2-type, and Lon protease: AF_RS12630, AF_RS03550, AF_RS03560, thi4, AF_RS03570, AF_RS03575, AF_RS03580, taw2, taw3, AF_RS10935, AF_RS11380, tiaS, taw1, AF_RS11400, AF_RS11405
tRNA processing, and 5-3 exonuclease activity: taw2, taw3, AF_RS10935, AF_RS11380, tiaS, taw1, AF_RS11400, AF_RS11405
Mixed, incl. DHHA1 domain, and FAD binding domain: AF_RS12630, AF_RS03550, AF_RS03560, thi4, AF_RS03570
Tetrapyrrole biosynthetic process, and ABC transporters: cobS1, AF_RS00570, AF_RS00810, cobT, cysC, cobA, cbiX, AF_RS12375, cbiD, cbiHC, AF_RS03675, AF_RS03680, AF_RS03685, cbiM, cbiN, cbiQ, AF_RS03705, cbiT, AF_RS05920, AF_RS05925, AF_RS05930, hemL, hemC, cobD, cobQ, AF_RS07025, AF_RS07030, AF_RS07285, AF_RS07290, AF_RS07295, AF_RS07300, AF_RS07305, AF_RS07310, AF_RS07315, AF_RS08020, sat, AF_RS09265, AF_RS09275, hemB, hemA, AF_RS11125, cbiA, ogt, tes, AF_RS11680, AF_RS11695, pcm2, cobS2
Tetrapyrrole biosynthetic process, and ABC transporter, CbiO/EcfA subunit: cobS1, AF_RS00570, AF_RS00810, cobT, cysC, cobA, cbiX, AF_RS12375, cbiD, cbiHC, AF_RS03675, AF_RS03680, AF_RS03685, cbiM, cbiN, cbiQ, AF_RS03705, cbiT, AF_RS05920, AF_RS05925, AF_RS05930, hemL, hemC, cobD, cobQ, AF_RS07025, AF_RS07030, AF_RS08020, sat, AF_RS09265, AF_RS09275, hemB, hemA, AF_RS11125, cbiA, ogt, tes, AF_RS11680, AF_RS11695, pcm2, cobS2
Tetrapyrrole biosynthetic process, and ABC transporter, CbiO/EcfA subunit: AF_RS00570, cobT, cobA, cbiX, AF_RS12375, cbiD, cbiHC, AF_RS03675, AF_RS03680, AF_RS03685, cbiM, cbiN, cbiQ, AF_RS03705, cbiT, AF_RS05920, AF_RS05925, AF_RS05930, hemL, hemC, cobD, cobQ, AF_RS08020, AF_RS09265, AF_RS09275, hemB, hemA, cbiA
Tetrapyrrole biosynthetic process: AF_RS00570, cobT, cobA, cbiX, AF_RS12375, cbiD, cbiHC, AF_RS03675, AF_RS03680, AF_RS03685, cbiT, hemL, hemC, cobD, cobQ, AF_RS08020, hemB, hemA, cbiA
Cobalamin metabolic process: cobT, cbiX, AF_RS12375, cbiD, cbiHC, AF_RS03675, AF_RS03680, AF_RS03685, cbiT, cobD, cobQ, AF_RS08020, cbiA
Cobalamin metabolic process: AF_RS12375, cbiD, cbiHC, AF_RS03675, AF_RS03680, AF_RS03685, cbiT
Heme metabolic process: AF_RS00570, cobA, hemL, hemC, hemB, hemA
Cobalt ion transport, and Metal transport protein CbiM/NikMN: cbiM, cbiN, cbiQ, AF_RS03705, AF_RS09265, AF_RS09275
Mixed, incl. Cobalamin-5-phosphate synthase, and Protein repair: cobS1, ogt, tes, AF_RS11695, pcm2, cobS2
rRNA-binding, and Initiation factor: eIF1A, rpl10e, rps12, rps7, rpl15, rpl18, rpl6, rps8, rpl5, rpl29, rps3, rpl22, rpl2, rpl3
Mixed, incl. Von Willebrand factor, type A, and Magnesium chelatase ChlI-like, catalytic domain: AF_RS07285, AF_RS07290, AF_RS07295, AF_RS07300, AF_RS07305, AF_RS07310, AF_RS07315
Mixed, incl. Iron dependent repressor, and Folate biosynthesis: AF_0191, AF_0192, AF_RS01210, feoB, AF_RS01220, AF_RS02180, AF_RS02185, AF_RS02190, AF_RS02195, tsaA, AF_RS02205, AF_RS02215, AF_RS02220, AF_RS02230, queD, queE, queC, AF_RS08975, AF_RS08980, AF_RS08985, AF_RS08995, AF_RS09010, AF_RS09015, AF_RS09950, AF_RS09955, AF_RS09960, AF_RS09965, AF_RS09975, AF_RS09980, AF_RS11240, AF_RS12070, AF_RS12080, AF_RS12085
Mostly uncharacterized, incl. Iron dependent repressor, and Ferrous iron transport protein B: AF_0191, AF_0192, AF_RS01210, feoB, AF_RS01220, AF_RS02180, AF_RS02185, AF_RS02190, AF_RS02195, tsaA, AF_RS02205, AF_RS02215, AF_RS02220, AF_RS02230, queD, queE, queC, AF_RS09950, AF_RS09955, AF_RS09960, AF_RS09965, AF_RS09975, AF_RS09980, AF_RS11240, AF_RS12070, AF_RS12080, AF_RS12085
Mixed, incl. Iron dependent repressor, and Ferrous iron transport protein B: AF_RS01210, feoB, AF_RS01220, AF_RS09950, AF_RS09955, AF_RS09960, AF_RS09965, AF_RS11240, AF_RS12070, AF_RS12080, AF_RS12085
Mixed, incl. DTXR-type HTH domain, and ABC transporter, BtuC-like: AF_RS09950, AF_RS09955, AF_RS09960, AF_RS09965, AF_RS11240
Mixed, incl. Folate biosynthesis, and YaeB-like superfamily: AF_RS02180, AF_RS02185, AF_RS02190, AF_RS02195, tsaA, AF_RS02205, AF_RS02215, AF_RS02220, AF_RS02230, queD, queE, queC
Mixed, incl. YaeB-like superfamily, and ABC 3 transport family: AF_RS02180, AF_RS02185, AF_RS02190, AF_RS02195, tsaA
Mixed, incl. Helix-turn-helix XRE-family like proteins, and Flavin reductase like domain: AF_RS08975, AF_RS08980, AF_RS08985, AF_RS08995, AF_RS09010, AF_RS09015
Mixed, incl. Sulfur relay system, and Vitamin biosynthetic process: AF_RS00100, AF_RS00105, AF_RS00110, AF_RS00115, AF_RS00120, AF_RS00125, wtpC, wtpB, wtpA, AF_RS01335, AF_RS12570, ogg, fdhD, ribA, AF_RS02700, AF_RS02805, AF_RS02810, thiL, AF_RS03735, AF_RS04710, AF_RS04715, AF_RS07270, AF_RS08085, AF_RS08090, AF_RS08095, AF_RS08170, AF_RS10080, moaA, AF_RS10090, thiE, thiM, AF_RS13765, AF_RS13770, AF_RS10590, AF_RS10595, ribB, AF_RS10610, ribH, moaC, AF_RS10955, AF_RS11110, mobB, thiC
